DNA replication in Botryotinia convoluta

Class: Genetic information processing. Proteins placed by automatic annotation (unreviewed entries).

Member: ribonucleoside-diphosphate reductase (EC 1.17.4.1). Genes: BCON_0010g00620 (A0A4Z1IRC3)
  a 2'-deoxyribonucleoside 5'-diphosphate + [thioredoxin]-disulfide + H2O = a ribonucleoside 5'-diphosphate + [thioredoxin]-dithiol [RHEA:23252]
